Organism: Grallaria varia. Proteins placed by automatic annotation (unreviewed entries).

Sub-pathway: L-cysteine from L-homocysteine and L-serine
Step 2 of 2: cystathionine gamma-lyase (EC 4.4.1.1); homocysteine desulfhydrase (EC 4.4.1.2). Genes: Cth (GRAVAR_R12528, A0A7K8ZHS9)
  L,L-cystathionine + H2O = 2-oxobutanoate + L-cysteine + NH4(+) [RHEA:14005]
  L-homoserine = 2-oxobutanoate + NH4(+) [RHEA:24923]
  L-homocysteine + H2O = 2-oxobutanoate + hydrogen sulfide + NH4(+) + H(+) [RHEA:14501]
  L-cysteine + H2O = hydrogen sulfide + pyruvate + NH4(+) + H(+) [RHEA:24931]
  L-selenocystathionine + H2O = L-selenocysteine + 2-oxobutanoate + NH4(+) [RHEA:31151]

Pathway: L-cysteine biosynthesis (amino-acid biosynthesis) in Grallaria varia.
